A KEGG organism pathway
Organism: Sulfurimonas sp. CVO (Prokaryotes > Bacteria > Campylobacterota > Sulfurimonas)
Derived from the reference map by orthology, which does not show that the pathway is active here.

[Reactions]
  beta-Alanine => Pantothenate. ATP + (R)-Pantoate + beta-Alanine <=> AMP + Diphosphate + Pantothenate (R02473, EC 6.3.2.1). Catalysed by pantoate--beta-alanine ligase: CVO_07930.
  L-Aspartate => beta-Alanine. L-Aspartate <=> beta-Alanine + CO2 (R00489, EC 4.1.1.11). Catalysed by aspartate 1-decarboxylase: CVO_08125.
  3-Ureidopropionate <=> beta-Alanine. 3-Ureidopropionate + H2O <=> beta-Alanine + CO2 + Ammonia (R00905, EC 3.5.1.6). Catalysed by beta-ureidopropionase: CVO_06135.

Name of this pathway: beta-Alanine metabolism - Sulfurimonas sp. CVO
KEGG pathway sulc00410
Class: Metabolism > Metabolism of other amino acids
